One subsystem of phaeogem Undaria pinnatifida, a genome-scale metabolic model of Undaria pinnatifida: 5 reactions and 31 genes.

1. RXN-20502
   an N-arachidonoyl-phosphatidylethanolamine + H2O => anandamide + a phosphatidate + H+  (cytosol)
   Genes: UNPIN0005CG0570

2. RXN-20514
   a 1-arachidonoyl-2-acyl-sn-glycerol 3-phosphate + H2O => a 1-arachidonoyl-2-acyl-sn-glycerol + phosphate  (cytosol)
   Genes: (UNPIN0820CG0060) or (UNPIN0001CG0550) or (UNPIN0156CG0150) or (UNPIN0098CG0170) or (UNPIN0187CG0090) or (UNPIN2284CG0010 and UNPIN0522CG0030)

3. diacylglycerol cholinephosphotransferase
   a 1-arachidonoyl-2-acyl-sn-glycerol + CDP-choline => a 1-arachidonoyl-2-acyl-sn-glycero-3-phosphocholine + CMP + H+  (cytosol)
   Genes: (UNPIN0057CG0250 and UNPIN0847CG0010) or (UNPIN0089CG0140) or (UNPIN0373CG0160) or (UNPIN0847CG0010) or (UNPIN0057CG0250)

4. RXN-20556
   sn-glycero-3-phospho-N-(arachidonoyl)ethanolamine + H2O => anandamide + sn-glycerol 3-phosphate + H+  (cytosol)
   Genes: (UNPIN0434CG0140) or (UNPIN0950CG0050) or (UNPIN0035CG0220) or (UNPIN0185CG0130) or (UNPIN0017CG0110) or (UNPIN0197CG0060) or (UNPIN2721CG0010 and UNPIN0434CG0140 and UNPIN1327CG0030 and UNPIN0615CG0010) or (UNPIN2721CG0010 and UNPIN1327CG0030 and UNPIN0615CG0010) or (UNPIN0032CG0750)

5. RXN-20560
   an N-arachidonoyl-phosphatidylethanolamine + H2O => an N-arachidonoyl-1-lysophosphatidylethanolamine + a fatty acid + H+  (cytosol)
   Genes: (UNPIN0547CG0060) or (UNPIN0732CG0110 and UNPIN0788CG0030 and UNPIN0660CG0010) or (UNPIN0382CG0090 and UNPIN0596CG0070) or (UNPIN0732CG0110 and UNPIN0660CG0010) or (UNPIN2364CG0020 and UNPIN3311CG0020 and UNPIN1348CG0030) or (UNPIN0788CG0030)

Subsystem: anandamide biosynthesis I